Organism: Eikenella longinqua. Proteins placed by automatic annotation (unreviewed entries).

Sub-pathway: L-homoserine from L-aspartate
Step 1 of 3: aspartate kinase (EC 2.7.2.4). Genes: A7P95_03500 (A0A1A9RX39)
  L-aspartate + ATP = 4-phospho-L-aspartate + ADP [RHEA:23776]
Step 2 of 3: aspartate-semialdehyde dehydrogenase (EC 1.2.1.11). Genes: asd (A7P95_08600, A0A1A9RVP5)
  L-aspartate 4-semialdehyde + phosphate + NADP(+) = 4-phospho-L-aspartate + NADPH + H(+) [RHEA:24284]

Sub-pathway: O-succinyl-L-homoserine from L-homoserine
Step 1 of 1: homoserine O-succinyltransferase (EC 2.3.1.46). Genes: metXS (A7P95_05780, A0A1A9RYC3)
  L-homoserine + succinyl-CoA = O-succinyl-L-homoserine + CoA [RHEA:22008]

Sub-pathway: L-homocysteine from O-succinyl-L-homoserine
Step 1 of 1. Genes: metZ (A7P95_09435, A0A1A9RW74)
  O-succinyl-L-homoserine + hydrogen sulfide = L-homocysteine + succinate [RHEA:27826]

Sub-pathway: L-methionine from L-homocysteine (MetE route)
Step 1 of 1: 5-methyltetrahydropteroyltriglutamate--homocysteine S-methyltransferase (EC 2.1.1.14). Genes: metE (A7P95_10770, A0A1A9RW04)
  5-methyltetrahydropteroyltri-L-glutamate + L-homocysteine = tetrahydropteroyltri-L-glutamate + L-methionine [RHEA:21196]

Not placed at a step:
Other members. Genes: A7P95_08405 (A0A1A9RVY7)

Pathway: L-methionine biosynthesis via de novo pathway (amino-acid biosynthesis) in Eikenella longinqua.
